Organism: Salipiger aestuarii. Proteins placed by automatic annotation (unreviewed entries).

Member: tRNA-guanosine(34) preQ1 transglycosylase (EC 2.4.2.29). Genes: tgt (ATI53_10185, A0A327Y6M6)
  7-aminomethyl-7-carbaguanine + guanosine(34) in tRNA = 7-aminomethyl-7-carbaguanosine(34) in tRNA + guanine [RHEA:24104]
Member: S-adenosylmethionine:tRNA ribosyltransferase-isomerase (EC 2.4.99.17). Genes: queA (ATI53_105321, A0A327XUD4)
  7-aminomethyl-7-carbaguanosine(34) in tRNA + S-adenosyl-L-methionine = epoxyqueuosine(34) in tRNA + adenine + L-methionine + 2 H(+) [RHEA:32155]

Pathway: tRNA-queuosine biosynthesis (trna modification) in Salipiger aestuarii.
